C4 photosynthetic carbon assimilation cycle, NADP-ME type

Organism: Spirodela polyrhiza
Source: SpirodelaCyc enzyme list, placed on PMN pathways by enzyme name (computationally predicted pathway/genome database)

Reaction steps:
1. pyruvate + phosphate + ATP <=> H+ + phosphoenolpyruvate + AMP + diphosphate (EC 2.7.9.1; PYRUVATEORTHOPHOSPHATE-DIKINASE-RXN)
   enzyme: pyruvate phosphate dikinase, encoded by SPIPO3G0047400
   follows step 6, 5
2. phosphoenolpyruvate + hydrogen carbonate => phosphate + oxaloacetate (EC 4.1.1.31; PEPCARBOX-RXN)
   enzyme: phosphoenolpyruvate carboxylase, encoded by SPIPO14G0030900, SPIPO18G0020200, SPIPO19G0008900
3. H+ + NADPH + oxaloacetate <=> (S)-malate + NADP+ (EC 1.1.1.82; MALATE-DEHYDROGENASE-NADP+-RXN)
   enzyme: malate dehydrogenase (NADP), encoded by SPIPO8G0040800, SPIPO21G0034900, SPIPO17G0044800
4. (S)-malate => (S)-malate [out] (TRANS-RXN-374)
   no enzyme is linked to this step in the database
5. (S)-malate + NADP+ => pyruvate + CO2 + NADPH (EC 1.1.1.40; MALIC-NADP-RXN)
   enzyme: malate dehydrogenase, encoded by SPIPO14G0023600, SPIPO16G0053000, SPIPO24G0003200, SPIPO5G0057800, SPIPO2G0037500, SPIPO8G0040800, SPIPO21G0034900, SPIPO11G0064500, SPIPO17G0044800, SPIPO26G0020000, SPIPO26G0020300
   follows step 3
6. pyruvate [in] => pyruvate [out] (TRANS-RXN0-570; location: inner membrane (sensu Gram-negative Bacteria))
   no enzyme is linked to this step in the database
7. hydrogen carbonate + H+ <=> CO2 + H2O (EC 4.2.1.1; RXN0-5224)
   enzyme: carbonic anhydrase, encoded by SPIPO14G0033900, SPIPO4G0017000, SPIPO7G0035900

Genes (18): SPIPO3G0047400, SPIPO14G0030900, SPIPO18G0020200, SPIPO19G0008900, SPIPO8G0040800, SPIPO21G0034900, SPIPO17G0044800, SPIPO14G0023600, SPIPO16G0053000, SPIPO24G0003200, SPIPO5G0057800, SPIPO2G0037500, SPIPO11G0064500, SPIPO26G0020000, SPIPO26G0020300, SPIPO14G0033900, SPIPO4G0017000, SPIPO7G0035900

Identifier: PWY-241
Synonyms: PCA cycle; C4 photosynthesis
Pathway class: Photosynthesis
Expected taxonomic range: Embryophyta
Evidence in the reference record: computational

Summary (from the reference record of this pathway):
RUBISCO (ribulose bisphosphate carboxylase/oxygenase) has both carboxylase (photosynthetic CO2 fixation) and oxygenase (photorespiration) activity. The carboxylase activity requires high CO2/O2 ratio to fix CO2, whereas the oxygenase activity acts at a decreased CO2/O2 ratio. At the time of RUBISCO's first evolution, atmospheric CO2 concentration was very high and favored carboxylase activity. However, later in evolution, atmospheric O2 began to rise and RUBISCO oxygenase activity increased while carboxylase activity decreased. At current CO2 levels, photorespiration can reduce photosynthesis by more than 40%. C4 plants have evolved to response to lowered CO2 level. The C4 photosynthetic carbon assimilation cycle transports CO2 from mesophyll cells to bundle sheath cells via C4 acids and generates a much higher concentration of CO2 in the bundle sheath cells. The result is a suppression of photorespiration and the maximization of photosynthesis. There are three variations of the C4 photosynthetic carbon assimilation cycle. Here the presented one is the so-called NADP-ME (NADP-malic enzyme) variant, found in major C4 crops such as maize, sorghum, and sugar cane.
